Protein biosynthesis > ribosome biogenesis > large ribosomal subunit (LSU) > LSU processome > pre-60S ribosomal subunit nuclear assembly > assembly factor (SSF1)
Acer truncatum, MapMan bin assignment (PLAZA 5.0)

Identifier: 17.1.2.2.1.1
Parent bin: Protein biosynthesis > ribosome biogenesis > large ribosomal subunit (LSU) > LSU processome > pre-60S ribosomal subunit nuclear assembly

Genes assigned to this bin (1):
- Atru.chr5.901
